One carbon pool by folate - Stenotrophomonas muris
KEGG pathway smud00670
Organism: Stenotrophomonas muris (Prokaryotes > Bacteria > other Gammaproteobacteria > Stenotrophomonas)
Genes are placed on KEGG's reference pathway by orthology. The organism may not use every step.
Only part of this genome's gene assignments is listed here.
Class: Metabolism > Metabolism of cofactors and vitamins

## Methionine degradation (module M00035, partly present)
Step 1: L-Methionine => S-Adenosyl-L-methionine. Orthophosphate + Diphosphate + S-Adenosyl-L-methionine <=> ATP + L-Methionine + H2O (R00177, EC 2.5.1.6). Catalysed by S-adenosylmethionine synthetase: metK (ACUVWM_03400).
Step 2: S-Adenosyl-L-methionine => S-Adenosyl-L-homocysteine. Reaction R04858.
Step 3: S-Adenosyl-L-homocysteine => L-Homocysteine. S-Adenosyl-L-homocysteine + H2O <=> Adenosine + L-Homocysteine (R00192, EC 3.13.2.1). Catalysed by adenosylhomocysteinase: ahcY (ACUVWM_03380).
Step 4: L-Serine + L-Homocysteine => L-Cystathionine. Reaction R01290.

## Further reactions
* 5,10-Methylenetetrahydrofolate <=> 5,10-Methenyltetrahydrofolate. 5,10-Methylenetetrahydrofolate + NADP+ <=> 5,10-Methenyltetrahydrofolate + NADPH (R01220, EC 1.5.1.5). Catalysed by methylenetetrahydrofolate dehydrogenase (NADP+) / methenyltetrahydrofolate cyclohydrolase: folD (ACUVWM_08870).
* 5,10-Methenyltetrahydrofolate <=> 10-Formyltetrahydrofolate. 5,10-Methenyltetrahydrofolate + H2O <=> 10-Formyltetrahydrofolate + H+ (R01655, EC 3.5.4.9). Catalysed by methylenetetrahydrofolate dehydrogenase (NADP+) / methenyltetrahydrofolate cyclohydrolase: folD.
* Choline => Betaine aldehyde. Choline + Acceptor <=> Betaine aldehyde + Reduced acceptor (R01025, EC 1.1.99.1). Catalysed by choline dehydrogenase: betA (ACUVWM_09665).
* Tetrahydrofolate <=> 5,10-Methylenetetrahydrofolate. [Protein]-S8-aminomethyldihydrolipoyllysine + Tetrahydrofolate <=> Dihydrolipoylprotein + 5,10-Methylenetetrahydrofolate + Ammonia (R04125, EC 2.1.2.10). Catalysed by glycine cleavage system T protein (aminomethyltransferase): gcvT (ACUVWM_15855).
* 5,10-Methenyltetrahydrofolate => Folinic acid. Folinic acid <=> 5,10-Methenyltetrahydrofolate + H2O (R02300, EC 2.1.2.10). Catalysed by glycine cleavage system T protein (aminomethyltransferase): gcvT.
* 10-Formyltetrahydrofolate => Tetrahydrofolate. 10-Formyltetrahydrofolate + H2O <=> Formate + Tetrahydrofolate (R00944, EC 3.5.1.10). Catalysed by formyltetrahydrofolate deformylase: purU (ACUVWM_01125).
* 10-Formyltetrahydrofolate <=> Tetrahydrofolate. 10-Formyltetrahydrofolate + 1-(5'-Phosphoribosyl)-5-amino-4-imidazolecarboxamide <=> Tetrahydrofolate + 1-(5'-Phosphoribosyl)-5-formamido-4-imidazolecarboxamide (R04560, EC 2.1.2.3). Catalysed by phosphoribosylaminoimidazolecarboxamide formyltransferase / IMP cyclohydrolase: purH (ACUVWM_19260).

## Other genes on the map
* lpdA (ACUVWM_13560): dihydrolipoyl dehydrogenase [K00382; EC 1.8.1.4]
* lpdA (ACUVWM_18240): dihydrolipoyl dehydrogenase [K00382; EC 1.8.1.4]
